Reactions with no subsystem in unclassified Bacteroides (metagenomic species pangenome msp_0502) (part 1 of 3)
Subsystem of Gut microbiome atlas model msp_0502, a genome-scale metabolic model of unclassified Bacteroides (metagenomic species pangenome msp_0502). It holds 512 reactions.

1. Ferrocytochrome-c:hydrogen-peroxide oxidoreductase (rxn00014), EC 1.11.1.5
   H2O2 + 2 H+ + 2 Cytochrome c2+ => 2 H2O + 2 Cytochrome c3+  (cytosol)

2. CoA:NAD+ oxidoreductase (rxn00067), EC 1.8.1.14
   NADH + H+ + CoA-disulfide => NAD + 2 CoA  (cytosol)

3. Triphosphate phosphohydrolase (rxn00106), EC 3.6.1.25, 3.6.1.1
   Phosphate + PPi => H2O + Triphosphate  (cytosol)

4. ATP:polyphosphate phosphotransferase (rxn00104), EC 2.7.4.1
   ADP + H+ + Triphosphate => ATP + PPi  (cytosol)

5. adenylate kinase (Inorganic triphosphate) (rxn10052), EC 2.7.4.3
   AMP + H+ + Triphosphate <=> ADP + PPi  (cytosol)

6. (S)-Lactate adenylohydrolase (rxn00135), EC 3.6.1.29
   H2O + P1,P2-Bis(5'-adenosyl) triphosphate <=> ADP + AMP  (cytosol)

7. Adenosine 3',5'-bisphosphate 3'(2')-phosphohydrolase (rxn00137), EC 3.1.3.7
   H2O + Adenosine 3-5-bisphosphate => Phosphate + AMP + H+  (cytosol)

8. S-Adenosyl-L-homocysteine aminohydrolase (rxn00142), EC 3.5.4.28
   NH3 + S-Inosyl-L-homocysteine => H2O + S-Adenosyl-homocysteine + H+  (cytosol)

9. S-Adenosyl-L-methionine:uroporphyrin-III C-methyltransferase (rxn02776), EC 2.1.1.107
   2 S-Adenosyl-L-methionine + 2 H+ + Uroporphyrin III <=> 2 S-Adenosyl-homocysteine + Sirohydrochlorin  (cytosol)

10. uroporphyrinogen methyltransferase (rxn09557), EC 2.1.1.107
   2 S-Adenosyl-L-methionine + UroporphyrinogenIII <=> 2 S-Adenosyl-homocysteine + 4 H+ + Sirohydrochlorin  (cytosol)

11. sirohydrochlorin ferrochelatase (rxn12221)
   Fe2+ + Sirohydrochlorin <=> 2 H+ + Siroheme  (cytosol)

12. Biomass_Bacteria
   54.613 H2O + 59.98 ATP + 0.001787 NAD + 4.5e-05 NADH + 0.000335 NADPH + 0.000112 NADP + 0.000168 CoA + 0.01128 NH3 + 0.000223 FAD + 0.000223 Pyridoxal phosphate + 0.000223 S-Adenosyl-L-methionine + 0.000279 Acetyl-CoA + 0.2557 L-Glutamate + 0.000223 Heme + 0.003008 Mn2+ + 0.5953 Glycine + 0.003008 Zn2+ + 0.4991 L-Alanine + 0.2091 GTP + 0.3334 L-Lysine + 0.2342 L-Aspartate + 0.000223 GSH + 0.00376 Sulfate + 0.2874 L-Arginine + 0.1298 CTP + 0.2557 L-Glutamine + 0.2097 L-Serine + 0.000223 TPP + 0.003008 Cu2+ + 0.1493 L-Methionine + 0.1401 UTP + 0.004512 Ca2+ + 0.05523 L-Tryptophan + 0.18 L-Phenylalanine + 0.134 L-Tyrosine + 3.1e-05 Malonyl-CoA + 9.8e-05 Succinyl-CoA + 0.08899 L-Cysteine + 0.000223 Tetrahydrofolate + 0.004512 Cl- + 0.4378 L-Leucine + 0.02481 dATP + 0.03327 Putrescine + 0.0921 L-Histidine + 0.000223 5-10-Methylenetetrahydrofolate + 0.2148 L-Proline + 0.2342 L-Asparagine + 0.003008 Co2+ + 0.4119 L-Valine + 0.2465 L-Threonine + 0.000223 10-Formyltetrahydrofolate + 0.000223 Chorismate + 0.000223 Riboflavin + 0.02561 dGTP + 0.007519 Mg + 0.006744 Spermidine + 0.2823 L-Isoleucine + 0.000223 5-Methyltetrahydrofolate + 0.02561 dCTP + 0.02481 TTP + 0.000223 Siroheme + 5.5e-05 Bactoprenyl diphosphate + 0.006767 Fe2+ + 0.006767 fe3 + 0.001345 two linked disacharide tripeptide murein units (uncrosslinked, middle of chain) + 0.000605 two disacharide linked murein units, tripeptide crosslinked tetrapeptide (A2pm->D-ala) (middle of chain) + 0.005381 two linked disacharide tetrapeptide murein units (uncrosslinked, middle of chain) + 0.005448 two disacharide linked murein units, tetrapeptide corsslinked tetrapeptide (A2pm->D-ala) (middle of chain) + 0.000673 three disacharide linked murein units (tetrapeptide crosslinked tetrapeptide (A2pm->D-ala) & tetrapeptide corsslinked tetrapeptide (A2pm->D-ala)) (middle of chain) => 59.81 ADP + 58.8062 Phosphate + 0.7498 PPi + 59.81 H+ + Biomass  (cytosol)

13. Acetyl-CoA:glycine C-acetyltransferase (rxn00273), EC 2.3.1.29
   CoA + 2-Amino-acetoacetate => Acetyl-CoA + Glycine  (cytosol)

14. Acetyl-CoA:maltose O-acetyltransferase (rxn01133), EC 2.3.1.79
   Acetyl-CoA + Maltose => CoA + Acetyl-maltose  (cytosol)

15. Acetyl-CoA:kanamycin-B N6'-acetyltransferase (rxn01379), EC 2.3.1.82
   Acetyl-CoA + Bekanamycin => CoA + H+ + N6'-Acetylkanamycin-B  (cytosol)

16. Acetyl-CoA:chloramphenicol O3-acetyltransferase (rxn02199), EC 2.3.1.28
   Acetyl-CoA + Chloramphenicol => CoA + Chloramphenicol 3-acetate  (cytosol)

17. Acetyl-CoA:N-hydroxyarylamine O-acetyltransferase (rxn02825), EC 2.3.1.118
   Acetyl-CoA + N-Hydroxyarylamine => CoA + N-Acetoxyarylamine  (cytosol)

18. Acyl-CoA:acetate CoA-transferase (rxn05833), EC 2.8.3.8
   Acetate + Acyl-CoA <=> Acetyl-CoA + Alkanate  (cytosol)

19. Acyl-CoA:beta-D-galactoside 6-acetyltransferase (rxn06190), EC 2.3.1.18
   Acetyl-CoA + beta-D-Galactoside => CoA + 6-Acetyl-beta-D-galactoside  (cytosol)

20. acetyl-CoA:anthranilate acetyltransferase (rxn08034), EC 2.3.1.118
   Acetyl-CoA + Anthranilate => CoA + N-Acetylanthranilate  (cytosol)

21. D-glucose O-acetyltransferase (rxn08607), EC 2.3.1.79
   Acetyl-CoA + D-Glucose => CoA + 6-Acetyl-D-glucose  (cytosol)

22. Acetyl-CoA:hexanoate-CoA transferase (rxn08733), EC 2.8.3.8
   Acetyl-CoA + Hexanoate <=> Acetate + Hexanoyl-CoA  (cytosol)

23. Spermidine acetyltransferase (N8) (rxn09265), EC 2.3.1.57
   Acetyl-CoA + Spermidine => CoA + H+ + N8-Acetylspermidine  (cytosol)

24. Spermidine acetyltransferase (spermine) (rxn09949), EC 2.3.1.57
   2 Acetyl-CoA + Spermine => 2 CoA + 2 H+ + N1,N12-Diacetylspermine  (cytosol)

25. Acetyl-CoA:N-hydroxyarylamine O-acetyltransferase (rxn11588), EC 2.3.1.118
   Acetyl-CoA + N-Hydroxyarylamine => CoA + N-(Acetyloxy)benzenamine  (cytosol)

26. acetyl-CoA:phosphinothricin N-acetyltransferase (rxn14279), EC 2.3.1.183
   Acetyl-CoA + Phosphinothricin <=> CoA + N-Acetylphinothricin  (cytosol)

27. Glycodeoxycholate amidohydrolase (rxn03094), EC 3.5.1.24
   H2O + Glycodeoxycholate <=> Glycine + Deoxycholate  (cytosol)

28. glycine-cleavage complex (lipoamide), mitochondrial (rxn09499), EC 1.4.4.2
   Glycine + H+ + Lipoamide <=> CO2 + S-aminomethyldihydrolipoamide  (cytosol)

29. glycine-cleavage system (lipoamide) irreversible, mitochondrial (rxn09498), EC 2.1.2.10
   Tetrahydrofolate + S-aminomethyldihydrolipoamide <=> NH3 + 5-10-Methylenetetrahydrofolate + Dihydrolipoamide  (cytosol)

30. 5-Methyltetrahyfrofolate:(acceptor) oxidoreductase (rxn00909), EC 1.5.1.20, 1.7.99.5
   5-10-Methylenetetrahydrofolate + FADH2 <=> FAD + 5-Methyltetrahydrofolate  (cytosol)

31. TMDSf (rxn11007), EC 2.1.1.45
   5-10-Methylenetetrahydrofolate + dUMP + FMNH2 <=> FMN + Tetrahydrofolate + dTMP  (cytosol)

32. PDH2 (rxn10951), EC 1.2.7.1
   CoA + Pyruvate + FMN + H+ => CO2 + Acetyl-CoA + FMNH2  (cytosol)

33. 5,6,7,8-Tetrahydrofolate:NAD+ oxidoreductase (rxn00685), EC 1.5.1.3
   NAD + Tetrahydrofolate => NADH + 3 H+ + Folate  (cytosol)

34. 5,6,7,8-Tetrahydrofolate:NADP+ oxidoreductase (rxn00687), EC 1.5.1.3
   NADP + Tetrahydrofolate => NADPH + 3 H+ + Folate  (cytosol)

35. Dihydrolipoamide:NAD+ oxidoreductase (rxn01241), EC 1.8.1.4
   NAD + Dihydrolipoamide <=> NADH + H+ + Lipoamide  (cytosol)

36. thiazole phosphate synthesis (xylulose 5-phosphate), yeast-specific (rxn09631)
   Glycine + H+ + L-Cysteine + D-Xylulose5-phosphate + O-Acetyl-L-homoserine => 3 H2O + CO2 + NH3 + Pyruvate + Acetate + GABA + 4-Methyl-5--2-phosphoethyl-thiazole  (cytosol)

37. Cystathionine L-homocysteine-lyase (deaminating) (rxn00950), EC 4.4.1.8
   H2O + Cystathionine <=> NH3 + Pyruvate + Homocysteine  (cytosol)

38. 2-Acetolactate pyruvate-lyase (carboxylating) (rxn02185), EC 2.2.1.6
   TPP + ALCTT <=> Pyruvate + 2-Hydroxyethyl-ThPP  (cytosol)

39. rxn05938, EC 1.2.7.1
   CoA + Pyruvate + Oxidizedferredoxin => CO2 + Acetyl-CoA + H+ + Reducedferredoxin  (cytosol)

40. L-Glutamate:ferredoxin oxidoreductase (transaminating) (rxn05760), EC 1.4.7.1
   2 L-Glutamate + Oxidizedferredoxin <=> 2-Oxoglutarate + L-Glutamine + 2 H+ + Reducedferredoxin  (cytosol)

41. 4-Hydroxy-L-glutamate:2-oxoglutarate aminotransferase (rxn02339), EC 2.6.1.23, 2.6.1.1
   2-Oxoglutarate + 4-Hydroxy-L-glutamate <=> L-Glutamate + 4-Hydroxy-2-oxoglutarate  (cytosol)

42. 10-Formyltetrahydrofolate:L-glutamate ligase (ADP-forming) (rxn01210), EC 6.3.2.12, 6.3.2.17
   ATP + L-Glutamate + 10-Formyltetrahydrofolate => ADP + Phosphate + H+ + 10-Formyl-THF-L-glutamate  (cytosol)

43. 10-Formyltetrahydrofolyl L-glutamate:L-glutamate gamma-ligase (rxn06882), EC 6.3.2.17
   ATP + L-Glutamate + 10-Formyl-THF-L-glutamate => ADP + Phosphate + H+ + 10-Formyl-THF-polyglutamate  (cytosol)

44. Oxalosuccinate:NADP+ oxidoreductase (decarboxylating) (rxn05794), EC 1.1.1.42
   NADPH + CO2 + 2-Oxoglutarate => NADP + 2 H+ + Oxalosuccinate  (cytosol)

45. 2-oxoglutarate synthase (rev) (rxn05939), EC 1.2.7.3
   CO2 + H+ + Succinyl-CoA + Reducedferredoxin <=> CoA + 2-Oxoglutarate + Oxidizedferredoxin  (cytosol)

46. rxn11732, EC 1.1.1.95
   NADH + 2-Oxoglutarate + H+ => NAD + 2-Hydroxyglutarate  (cytosol)

47. Reduced ferredoxin:H+ oxidoreductase (rxn05759), EC 1.12.7.2
   2 Oxidizedferredoxin + H2 => 2 H+ + 2 Reducedferredoxin  (cytosol)

48. 2-oxobutanoate:ferredoxin 2-oxidoreductase (CoA-propionylating) (rxn05940), EC 1.2.7.1, 1.2.7.2
   CoA + 2-Oxobutyrate + Oxidizedferredoxin <=> CO2 + H+ + Propionyl-CoA + Reducedferredoxin  (cytosol)

49. rxn90004, EC 2.7.1.40
   Pyruvate + dCTP <=> Phosphoenolpyruvate + dCDP  (cytosol)

50. CTP:pyruvate O2-phosphotransferase (rxn00411), EC 2.7.1.40
   Phosphoenolpyruvate + CDP => Pyruvate + CTP  (cytosol)

51. rxn90005, EC 2.7.1.40
   Pyruvate + TTP <=> Phosphoenolpyruvate + dTDP  (cytosol)

52. UTP:pyruvate O2-phosphotransferase (rxn00460), EC 2.7.1.40
   UDP + Phosphoenolpyruvate => Pyruvate + UTP  (cytosol)

53. UTP:D-fructose-6-phosphate 1-phosphotransferase (rxn00556), EC 2.7.1.11
   UTP + D-fructose-6-phosphate => UDP + D-fructose-1,6-bisphosphate  (cytosol)

54. UTP:Sedoheptulose 7-phosphate 1-phosphotransferase (rxn01347), EC 2.7.1.11
   UTP + Sedoheptulose7-phosphate => UDP + Sedoheptulose 1,7-bisphosphate  (cytosol)

55. ITP:pyruvate O2-phosphotransferase (rxn00517), EC 2.7.1.40
   Phosphoenolpyruvate + IDP => Pyruvate + ITP  (cytosol)

56. ITP:D-fructose-6-phosphate 1-phosphotransferase (rxn00557), EC 2.7.1.11
   ITP + D-fructose-6-phosphate => IDP + D-fructose-1,6-bisphosphate  (cytosol)

57. adentylate kinase (ITP) (rxn08067), EC 2.7.4.3
   AMP + ITP <=> ADP + IDP  (cytosol)

58. ITP:Sedoheptulose 7-phosphate 1-phosphotransferase (rxn01348), EC 2.7.1.11
   ITP + Sedoheptulose7-phosphate => IDP + Sedoheptulose 1,7-bisphosphate  (cytosol)

59. CTP:D-fructose-6-phosphate 1-phosphotransferase (rxn00554), EC 2.7.1.11
   CTP + D-fructose-6-phosphate => CDP + D-fructose-1,6-bisphosphate  (cytosol)

60. CTP:Sedoheptulose 7-phosphate 1-phosphotransferase (rxn01346), EC 2.7.1.11
   CTP + Sedoheptulose7-phosphate => CDP + Sedoheptulose 1,7-bisphosphate  (cytosol)

61. CDP-diacylglycerol synthetase (n-C12:0) (rxn08306), EC 2.7.7.41
   CTP + 1,2-didodecanoyl-sn-glycerol 3-phosphate <=> PPi + CDP-1,2-didodecanoylglycerol  (cytosol)

62. Phosphatidylglycerol synthase (n-C12:0) (rxn09108), EC 2.7.8.5
   Glycerol-3-phosphate + CDP-1,2-didodecanoylglycerol <=> CMP + Phosphatidylglycerophosphate didodecanoyl  (cytosol)

63. phosphatidylglycerol phosphate phosphatase (n-C14:0) (rxn09101), EC 3.1.3.27
   H2O + Phosphatidylglycerophosphate didodecanoyl => Phosphate + H+ + Phosphatidylglycerol didodecanoyl  (cytosol)

64. Phosphatidylserine syntase (n-C12:0) (rxn09205), EC 2.7.8.8
   L-Serine + CDP-1,2-didodecanoylglycerol => CMP + H+ + phosphatidylserine didodecanoyl  (cytosol)

65. Phosphatidylserine decarboxylase (n-C12:0) (rxn09197), EC 4.1.1.65
   2 H+ + phosphatidylserine didodecanoyl <=> CO2 + phosphatidylethanolamine didodecanoyl  (cytosol)

66. CDP-diacylglycerol synthetase (n-C14:0) (rxn08307), EC 2.7.7.41
   CTP + 1,2-ditetradecanoyl-sn-glycerol 3-phosphate <=> PPi + CDP-1,2-ditetradecanoylglycerol  (cytosol)

67. Phosphatidylglycerol synthase (n-C14:0) (rxn09109), EC 2.7.8.5
   Glycerol-3-phosphate + CDP-1,2-ditetradecanoylglycerol <=> CMP + Phosphatidylglycerophosphate ditetradecanoyl  (cytosol)

68. phosphatidylglycerol phosphate phosphatase (n-C14:0) (rxn09102), EC 3.1.3.27
   H2O + Phosphatidylglycerophosphate ditetradecanoyl => Phosphate + H+ + Phosphatidylglycerol ditetradecanoyl  (cytosol)

69. Phosphatidylserine syntase (n-C14:0) (rxn09206), EC 2.7.8.8
   L-Serine + CDP-1,2-ditetradecanoylglycerol => CMP + H+ + phosphatidylserine ditetradecanoyl  (cytosol)

70. Phosphatidylserine decarboxylase (n-C14:0) (rxn09198), EC 4.1.1.65
   2 H+ + phosphatidylserine ditetradecanoyl <=> CO2 + phosphatidylethanolamine ditetradecanoyl  (cytosol)

71. CDP-diacylglycerol synthetase (n-C14:1) (rxn08308), EC 2.7.7.41
   CTP + 1,2-ditetradec-7-enoyl-sn-glycerol 3-phosphate <=> PPi + CDP-1,2-ditetradec-7-enoylglycerol  (cytosol)

72. Phosphatidylglycerol synthase (n-C14:1) (rxn09110), EC 2.7.8.5
   Glycerol-3-phosphate + CDP-1,2-ditetradec-7-enoylglycerol <=> CMP + Phosphatidylglycerophosphate ditetradec-7-enoyl  (cytosol)

73. phosphatidylglycerol phosphate phosphatase (n-C14:1) (rxn09103), EC 3.1.3.27
   H2O + Phosphatidylglycerophosphate ditetradec-7-enoyl => Phosphate + H+ + Phosphatidylglycerol ditetradec-7-enoyl  (cytosol)

74. Phosphatidylserine syntase (n-C14:1) (rxn09207), EC 2.7.8.8
   L-Serine + CDP-1,2-ditetradec-7-enoylglycerol => CMP + H+ + phosphatidylserine ditetradec-7-enoyl  (cytosol)

75. Phosphatidylserine decarboxylase (n-C14:1) (rxn09199), EC 4.1.1.65
   2 H+ + phosphatidylserine ditetradec-7-enoyl <=> CO2 + phosphatidylethanolamine ditetradec-7-enoyl  (cytosol)

76. CDP-diacylglycerol synthetase (n-C16:0) (rxn08309), EC 2.7.7.41
   CTP + 1,2-dihexadecanoyl-sn-glycerol 3-phosphate <=> PPi + CDP-1,2-dihexadecanoylglycerol  (cytosol)

77. Phosphatidylglycerol synthase (n-C16:0) (rxn09111), EC 2.7.8.5
   Glycerol-3-phosphate + CDP-1,2-dihexadecanoylglycerol => CMP + Phosphatidylglycerophosphate dihexadecanoyl  (cytosol)

78. phosphatidylglycerol phosphate phosphatase (n-C16:0) (rxn09104), EC 3.1.3.27
   H2O + Phosphatidylglycerophosphate dihexadecanoyl => Phosphate + H+ + Phosphatidylglycerol dihexadecanoyl  (cytosol)

79. Phosphatidylserine syntase (n-C16:0) (rxn09208), EC 2.7.8.8
   L-Serine + CDP-1,2-dihexadecanoylglycerol => CMP + H+ + phosphatidylserine dihexadecanoyl  (cytosol)

80. Phosphatidylserine decarboxylase (n-C16:0) (rxn09200), EC 4.1.1.65
   2 H+ + phosphatidylserine dihexadecanoyl <=> CO2 + phosphatidylethanolamine dihexadecanoyl  (cytosol)

81. CDP-diacylglycerol synthetase (n-C16:1) (rxn08310), EC 2.7.7.41
   CTP + 1,2-dihexadec-9-enoyl-sn-glycerol 3-phosphate <=> PPi + CDP-1,2-dihexadec-9-enoylglycerol  (cytosol)

82. Phosphatidylglycerol synthase (n-C16:1) (rxn09112), EC 2.7.8.5
   Glycerol-3-phosphate + CDP-1,2-dihexadec-9-enoylglycerol <=> CMP + Phosphatidylglycerophosphate dihexadec-9-enoyl  (cytosol)

83. phosphatidylglycerol phosphate phosphatase (n-C16:1) (rxn09105), EC 3.1.3.27
   H2O + Phosphatidylglycerophosphate dihexadec-9-enoyl => Phosphate + H+ + Phosphatidylglycerol dihexadec-9-enoyl  (cytosol)

84. cyclopropane fatty acid synthase (Phosphatidylglycerol, n-C16:0) (rxn08207), EC 2.1.1.79
   2 S-Adenosyl-L-methionine + Phosphatidylglycerol dihexadec-9-enoyl => 2 S-Adenosyl-homocysteine + 2 H+ + cyclopropane phosphatidylglycerol dihexadec-9,10-cyclo-anoyl  (cytosol)

85. Phosphatidylserine syntase (n-C16:1) (rxn09209), EC 2.7.8.8
   L-Serine + CDP-1,2-dihexadec-9-enoylglycerol => CMP + H+ + phosphatidylserine dihexadec-9-enoyl  (cytosol)

86. Phosphatidylserine decarboxylase (n-C16:1) (rxn09201), EC 4.1.1.65
   2 H+ + phosphatidylserine dihexadec-9-enoyl <=> CO2 + phosphatidylethanolamine dihexadec-9enoyl  (cytosol)

87. cyclopropane fatty acid synthase (Phosphatidylethanolamine, n-C16:0) (rxn08206), EC 2.1.1.79
   2 S-Adenosyl-L-methionine + phosphatidylethanolamine dihexadec-9enoyl => 2 S-Adenosyl-homocysteine + 3 H+ + cyclopropane phosphatidylethanolamine dihexadec-9,10-cyclo-anoyl  (cytosol)

88. CDP-diacylglycerol synthetase (n-C18:0) (rxn08311), EC 2.7.7.41
   CTP + 1,2-dioctadecanoyl-sn-glycerol 3-phosphate <=> PPi + CDP-1,2-dioctadecanoylglycerol  (cytosol)

89. Phosphatidylglycerol synthase (n-C18:0) (rxn09113), EC 2.7.8.5
   Glycerol-3-phosphate + CDP-1,2-dioctadecanoylglycerol <=> CMP + Phosphatidylglycerophosphate dioctadecanoyl  (cytosol)

90. phosphatidylglycerol phosphate phosphatase (n-C18:0) (rxn09106), EC 3.1.3.27
   H2O + Phosphatidylglycerophosphate dioctadecanoyl => Phosphate + H+ + Phosphatidylglycerol dioctadecanoyl  (cytosol)

91. Phosphatidylserine syntase (n-C18:0) (rxn09210), EC 2.7.8.8
   L-Serine + CDP-1,2-dioctadecanoylglycerol => CMP + H+ + phosphatidylserine dioctadecanoyl  (cytosol)

92. Phosphatidylserine decarboxylase (n-C18:0) (rxn09202), EC 4.1.1.65
   2 H+ + phosphatidylserine dioctadecanoyl <=> CO2 + phosphatidylethanolamine dioctadecanoyl  (cytosol)

93. CDP-diacylglycerol synthetase (n-C18:1) (rxn08312), EC 2.7.7.41
   CTP + 1,2-dioctadec-11-enoyl-sn-glycerol 3-phosphate <=> PPi + CDP-1,2-dioctadec-11-enoylglycerol  (cytosol)

94. Phosphatidylglycerol synthase (n-C18:1) (rxn09114), EC 2.7.8.5
   Glycerol-3-phosphate + CDP-1,2-dioctadec-11-enoylglycerol <=> CMP + Phosphatidylglycerophosphate dioctadec-11-enoyl  (cytosol)

95. phosphatidylglycerol phosphate phosphatase (n-C18:1) (rxn09107), EC 3.1.3.27
   H2O + Phosphatidylglycerophosphate dioctadec-11-enoyl => Phosphate + H+ + Phosphatidylglycerol dioctadec-11-enoyl  (cytosol)

96. cyclopropane fatty acid synthase (Phosphatidylglycerol, n-C18:0) (rxn08209), EC 2.1.1.79
   2 S-Adenosyl-L-methionine + Phosphatidylglycerol dioctadec-11-enoyl => 2 S-Adenosyl-homocysteine + 2 H+ + cyclopropane phosphatidylglycerol dioctadec-11,12-cyclo-anoyl  (cytosol)

97. Phosphatidylserine syntase (n-C18:1) (rxn09211), EC 2.7.8.8
   L-Serine + CDP-1,2-dioctadec-11-enoylglycerol => CMP + H+ + phosphatidylserine dioctadec-11-enoyl  (cytosol)

98. Phosphatidylserine decarboxylase (n-C18:1) (rxn09203), EC 4.1.1.65
   2 H+ + phosphatidylserine dioctadec-11-enoyl <=> CO2 + phosphatidylethanolamine dioctadec-11-enoyl  (cytosol)

99. cyclopropane fatty acid synthase (Phosphatidylethanolamine, n-C18:0) (rxn08208), EC 2.1.1.79
   2 S-Adenosyl-L-methionine + phosphatidylethanolamine dioctadec-11-enoyl => 2 S-Adenosyl-homocysteine + 3 H+ + cyclopropane phosphatidylethanolamine dioctadec-11,12-cyclo-anoyl  (cytosol)

100. ribonucleoside-triphosphate reductase (CTP) (flavodoxin) (rxn09237)
   CTP + flavodoxin (reduced) <=> H2O + dCTP + flavodoxin (oxidized)  (cytosol)

101. flavodoxin reductase (NADPH) (rxn08519), EC 1.18.1.2
   NADPH + H+ + flavodoxin (oxidized) <=> NADP + flavodoxin (reduced)  (cytosol)

102. ribonucleoside-triphosphate reductase (ATP) (flavodoxin) (rxn09235)
   ATP + flavodoxin (reduced) <=> H2O + dATP + flavodoxin (oxidized)  (cytosol)

103. rxn90003, EC 2.7.2.3
   H+ + dATP + 3-Phosphoglycerate <=> dADP + 1,3-Bisphospho-D-glycerate  (cytosol)

104. rxn90002, EC 2.7.2.3
   H+ + 3-Phosphoglycerate + dGTP <=> 1,3-Bisphospho-D-glycerate + dGDP  (cytosol)

105. mevalonate kinase (ctp) (rxn09616), EC 2.7.1.36
   CTP + Mevalonic acid => CDP + 5-phosphomevalonate  (cytosol)

106. phosphopantothenate-cysteine ligase (rxn10003), EC 6.3.2.5
   CTP + L-Cysteine + 4-phosphopantothenate => Phosphate + H+ + CDP + (R)-4'-Phosphopantothenoyl-L-cysteine  (cytosol)

107. isoheptadecanoyl-phosphatidate cytidylyltransferase (rxn10220), EC 2.7.7.41
   CTP + 1,2-diisoheptadecanoyl-sn-glycerol 3-phosphate <=> PPi + CDP-1,2-diisoheptadecanoylglycerol  (cytosol)

108. isoheptadecanoyl-CDPdiacylglycerol-serine O-phosphatidyltransferase (rxn10226), EC 2.7.8.8
   L-Serine + CDP-1,2-diisoheptadecanoylglycerol => CMP + H+ + Diisoheptadecanoylphosphatidylserine  (cytosol)

109. isoheptadecanoyl-CDPdiacylglycerol:sn-glycerol-3-phosphate 3-phosphatidyltransferase (rxn10259), EC 2.7.8.5
   Glycerol-3-phosphate + CDP-1,2-diisoheptadecanoylglycerol => CMP + Diisoheptadecanoylphosphatidylglycerophosphate  (cytosol)

110. isoheptadecanoyl-Phosphatidylglycerophosphate phosphohydrolase (rxn10265), EC 3.1.3.27
   H2O + Diisoheptadecanoylphosphatidylglycerophosphate => Phosphate + H+ + Diisoheptadecanoylphosphatidylglycerol  (cytosol)

111. anteisoheptadecanoyl-phosphatidate cytidylyltransferase (rxn10221), EC 2.7.7.41
   CTP + 1,2-dianteisoheptadecanoyl-sn-glycerol 3-phosphate <=> PPi + CDP-1,2-dianteisoheptadecanoylglycerol  (cytosol)

112. anteisoheptadecanoyl-CDPdiacylglycerol-serine O-phosphatidyltransferase (rxn10227), EC 2.7.8.8
   L-Serine + CDP-1,2-dianteisoheptadecanoylglycerol => CMP + H+ + Dianteisoheptadecanoylphosphatidylserine  (cytosol)

113. anteisoheptadecanoyl-CDPdiacylglycerol:sn-glycerol-3-phosphate 3-phosphatidyltransferase (rxn10260), EC 2.7.8.5
   Glycerol-3-phosphate + CDP-1,2-dianteisoheptadecanoylglycerol => CMP + Dianteisoheptadecanoylphosphatidylglycerophosphate  (cytosol)

114. anteisoheptadecanoyl-Phosphatidylglycerophosphate phosphohydrolase (rxn10266), EC 3.1.3.27
   H2O + Dianteisoheptadecanoylphosphatidylglycerophosphate => Phosphate + H+ + Dianteisoheptadecanoylphosphatidylglycerol  (cytosol)

115. isotetradecanoyl-phosphatidate cytidylyltransferase (rxn10222), EC 2.7.7.41
   CTP + 1,2-diisotetradecanoyl-sn-glycerol 3-phosphate <=> PPi + CDP-1,2-diisotetradecanoylglycerol  (cytosol)

116. isotetradecanoyl-CDPdiacylglycerol-serine O-phosphatidyltransferase (rxn10228), EC 2.7.8.8
   L-Serine + CDP-1,2-diisotetradecanoylglycerol => CMP + H+ + Diisotetradecanoylphosphatidylserine  (cytosol)

117. isotetradecanoyl-CDPdiacylglycerol:sn-glycerol-3-phosphate 3-phosphatidyltransferase (rxn10261), EC 2.7.8.5
   Glycerol-3-phosphate + CDP-1,2-diisotetradecanoylglycerol => CMP + Diisotetradecanoylphosphatidylglycerophosphate  (cytosol)

118. isotetradecanoyl-Phosphatidylglycerophosphate phosphohydrolase (rxn10267), EC 3.1.3.27
   H2O + Diisotetradecanoylphosphatidylglycerophosphate => Phosphate + H+ + Diisotetradecanoylphosphatidylglycerol  (cytosol)

119. isopentadecanoyl-phosphatidate cytidylyltransferase (rxn10223), EC 2.7.7.41
   CTP + 1,2-diisopentadecanoyl-sn-glycerol 3-phosphate <=> PPi + CDP-1,2-diisopentadecanoylglycerol  (cytosol)

120. isopentadecanoyl-CDPdiacylglycerol-serine O-phosphatidyltransferase (rxn10229), EC 2.7.8.8
   L-Serine + CDP-1,2-diisopentadecanoylglycerol => CMP + H+ + Diisopentadecanoylphosphatidylserine  (cytosol)

121. isopentadecanoyl-CDPdiacylglycerol:sn-glycerol-3-phosphate 3-phosphatidyltransferase (rxn10262), EC 2.7.8.5
   Glycerol-3-phosphate + CDP-1,2-diisopentadecanoylglycerol => CMP + Diisopentadecanoylphosphatidylglycerophosphate  (cytosol)

122. isopentadecanoyl-Phosphatidylglycerophosphate phosphohydrolase (rxn10268), EC 3.1.3.27
   H2O + Diisopentadecanoylphosphatidylglycerophosphate => Phosphate + H+ + Diisopentadecanoylphosphatidylglycerol  (cytosol)

123. anteisopentadecanoyl-phosphatidate cytidylyltransferase (rxn10224), EC 2.7.7.41
   CTP + 1,2-dianteisopentadecanoyl-sn-glycerol 3-phosphate <=> PPi + CDP-1,2-dianteisopentadecanoylglycerol  (cytosol)

124. anteisopentadecanoyl-CDPdiacylglycerol-serine O-phosphatidyltransferase (rxn10230), EC 2.7.8.8
   L-Serine + CDP-1,2-dianteisopentadecanoylglycerol => CMP + H+ + Dianteisopentadecanoylphosphatidylserine  (cytosol)

125. anteisopentadecanoyl-CDPdiacylglycerol:sn-glycerol-3-phosphate 3-phosphatidyltransferase (rxn10263), EC 2.7.8.5
   Glycerol-3-phosphate + CDP-1,2-dianteisopentadecanoylglycerol => CMP + Dianteisopentadecanoylphosphatidylglycerophosphate  (cytosol)

126. anteisopentadecanoyl-Phosphatidylglycerophosphate phosphohydrolase (rxn10269), EC 3.1.3.27
   H2O + Dianteisopentadecanoylphosphatidylglycerophosphate => Phosphate + H+ + Dianteisopentadecanoylphosphatidylglycerol  (cytosol)

127. isohexadecanoyl-phosphatidate cytidylyltransferase (rxn10225), EC 2.7.7.41
   CTP + 1,2-diisohexadecanoyl-sn-glycerol 3-phosphate <=> PPi + CDP-1,2-diisohexadecanoylglycerol  (cytosol)

128. isohexadecanoyl-CDPdiacylglycerol-serine O-phosphatidyltransferase (rxn10231), EC 2.7.8.8
   L-Serine + CDP-1,2-diisohexadecanoylglycerol => CMP + H+ + Diisohexadecanoylphosphatidylserine  (cytosol)

129. isohexadecanoyl-CDPdiacylglycerol:sn-glycerol-3-phosphate 3-phosphatidyltransferase (rxn10264), EC 2.7.8.5
   Glycerol-3-phosphate + CDP-1,2-diisohexadecanoylglycerol => CMP + Diisohexadecanoylphosphatidylglycerophosphate  (cytosol)

130. isohexadecanoyl-Phosphatidylglycerophosphate phosphohydrolase (rxn10270), EC 3.1.3.27
   H2O + Diisohexadecanoylphosphatidylglycerophosphate => Phosphate + H+ + Diisohexadecanoylphosphatidylglycerol  (cytosol)

131. (S)-2-Aceto-2-hydroxybutanoate pyruvate-lyase (carboxylating) (rxn03194), EC 2.2.1.6
   2-Oxobutyrate + 2-Hydroxyethyl-ThPP => TPP + 2-Aceto-2-hydroxybutanoate  (cytosol)

132. D-xylulose-5-phosphate:thiamin diphosphate (rxn04676), EC 2.2.1.1, 2.2.1.3
   TPP + D-Xylulose5-phosphate <=> Glyceraldehyde3-phosphate + 2-(1,2-Dihydroxyethyl)-TPP  (cytosol)

133. D-Sedoheptulose-7-phosphate:thiamin diphosphate (rxn04678), EC 2.2.1.1
   TPP + Sedoheptulose7-phosphate <=> ribose-5-phosphate + 2-(1,2-Dihydroxyethyl)-TPP  (cytosol)

134. thiamin diphosphatase, extracellular (rxn09632), EC 3.1.3.2
   2 H2O + TPP => 2 Phosphate + 2 H+ + Thiamin  (cytosol)

135. acetyl-phosphate ammonia:thioredoxin disulfide (rxn11676), EC 1.21.4.2
   Phosphate + Glycine + 2 H+ + trdrd => H2O + NH3 + Acetylphosphate + trdox  (cytosol)

136. acetyl-phosphate methylamine:thioredoxin disulfide (rxn11677), EC 1.21.4.3
   H2O + Methanamine + Acetylphosphate + trdox <=> Phosphate + 2 H+ + Sarcosine + trdrd  (cytosol)

137. cysteine synthase (Thiosulfate) (rxn05733), EC 4.2.99.8, 2.5.1.47, 2.5.1.49
   H2S2O3 + O-Acetyl-L-serine + trdrd => Acetate + Sulfite + L-Cysteine + trdox  (cytosol)

138. peptide-L-methionine:thioredoxin-disulfide S-oxidoreductase (rxn06595), EC 1.8.4.11
   H2O + trdox + Peptide-L-methionine <=> trdrd + Peptide-L-methionine (S)-S-oxide  (cytosol)

139. 2'-Deoxyribonucleoside diphosphate:oxidized-thioredoxin (rxn06641), EC 1.17.4.1
   trdrd + Ribonucleoside diphosphate => H2O + 2'-Deoxyribonucleoside diphosphate + trdox  (cytosol)

140. L-methionine:thioredoxin-disulfide S-oxidoreductase (rxn07437), EC 1.8.4.11, 1.8.4.13
   H2O + L-Methionine + trdox <=> trdrd + L-Methionine (S)-S-oxide  (cytosol)

141. 2'-Deoxyribonucleoside triphosphate:oxydized-thioredoxin (rxn06648), EC 1.17.4.2
   Ribonucleoside triphosphate + trdrd => H2O + 2'-Deoxyribonucleoside triphosphate + trdox  (cytosol)

142. peptide-methionine:thioredoxin-disulfide S-oxidoreductase (rxn07438), EC 1.8.4.12
   H2O + trdox + Peptide-L-methionine <=> trdrd + Peptide-L-methionine (R)-S-oxide  (cytosol)

143. L-methionine:thioredoxin-disulfide S-oxidoreductase [L-methionine (rxn07439), EC 1.8.4.14
   H2O + L-Methionine + trdox <=> trdrd + L-Methionine (R)-S-oxide  (cytosol)

144. Taurodeoxycholate amidohydrolase (rxn03095), EC 3.5.1.24
   H2O + Taurodeoxycholate <=> Taurine + Deoxycholate  (cytosol)

145. D-Glucose-6-phosphate ketol-isomerase (rxn00558), EC 5.3.1.9
   D-glucose-6-phosphate <=> D-fructose-6-phosphate  (cytosol)

146. Pyrophosphate:D-fructose-6-phosphate 1-phosphotransferase (rxn00551), EC 2.7.1.90
   PPi + D-fructose-6-phosphate => Phosphate + H+ + D-fructose-1,6-bisphosphate  (cytosol)

147. D-Mannose-6-phosphate ketol-isomerase (rxn00559), EC 5.3.1.8
   D-mannose-6-phosphate <=> D-fructose-6-phosphate  (cytosol)

148. ADP:D-fructose-6-phosphate 1-phosphotransferase (rxn04043), EC 2.7.1.146
   ADP + D-fructose-6-phosphate => AMP + D-fructose-1,6-bisphosphate  (cytosol)

149. trans-1,2-dihydrobenzene-1,2-diol:NADP+ oxidoreductase (rxn00585), EC 1.3.1.20
   NADP + trans-1,2-Dihydrobenzene-1,2-diol => NADPH + H+ + Catechol  (cytosol)

150. Glycerophosphodiester glycerophosphohydrolase (rxn00622), EC 3.1.4.46
   H2O + Glycerophosphodiester => Alcohol + Glycerol-3-phosphate  (cytosol)

151. thiol-containing-reductant:hydroperoxide oxidoreductase (rxn12013), EC 1.11.1.15
   H2O + Alcohol + R-S-S-R => 2 RSH + ROOH  (cytosol)

152. thiol-containing-reductant:hydroperoxide oxidoreductase (rxn07199), EC 1.11.1.15
   2 RSH + ROOH <=> H2O + ROH + R-S-S-R  (cytosol)

153. G3POA_BS (rxn05269), EC 2.3.1.15
   Glycerol-3-phosphate + 0.1 Palmitoyl-CoA + 0.03 strcoa + 0.03 Myristoyl-CoA + 0.07 fa11coa + 0.17 fa12coa + 0.01 fa1coa + 0.2 fa3coa + 0.34 fa4coa + 0.05 fa6coa <=> CoA + 0.01 1ag3p_BS  (cytosol)

154. glycerol-3-phosphate O-acyltransferase (rxn10410), EC 2.3.1.15
   Glycerol-3-phosphate + 0.1 Palmitoyl-CoA + 0.03 strcoa + 0.03 Myristoyl-CoA + 0.07 Iso-C17:0 CoA + 0.17 Anteiso-C17:0 CoA + 0.01 Iso-C14:0 CoA + 0.2 Iso-C15:0 CoA + 0.34 Anteiso-C15:0 CoA + 0.05 Iso-C16:0 CoA <=> CoA + 0.01 1ag3p_BS  (cytosol)

155. glycerol-3-phosphate acyltransferase (C12:0) (rxn08546), EC 2.3.1.15
   Glycerol-3-phosphate + Dodecanoyl-ACP => ACP + 1-dodecanoyl-sn-glycerol 3-phosphate  (cytosol)

156. acyl-[acyl-carrier-protein] synthetase (n-C14:0) (rxn08014), EC 6.2.1.20
   ATP + H+ + Myristic acid + ACP <=> PPi + AMP + Myristoyl-ACP  (cytosol)

157. 1-tetradecanoyl-sn-glycerol 3-phosphate O-acyltransferase (n-C14:0) (rxn08084), EC 2.3.1.51
   Myristoyl-ACP + 1-tetradecanoyl-sn-glycerol 3-phosphate => ACP + 1,2-ditetradecanoyl-sn-glycerol 3-phosphate  (cytosol)

158. acyl-[acyl-carrier-protein] synthetase  (n-C14:1) (rxn08015), EC 6.2.1.20
   ATP + H+ + ACP + tetradecenoate <=> PPi + AMP + Tetradecenoyl-ACP  (cytosol)

159. 1-tetradec-7-enoyl-sn-glycerol 3-phosphate O-acyltransferase (n-C14:1) (rxn08085), EC 2.3.1.51
   Tetradecenoyl-ACP + 1-tetradec-7-enoyl-sn-glycerol 3-phosphate <=> ACP + 1,2-ditetradec-7-enoyl-sn-glycerol 3-phosphate  (cytosol)

160. acyl-[acyl-carrier-protein] synthetase  (n-C16:0) (rxn08016), EC 6.2.1.20
   ATP + H+ + Palmitate + ACP <=> PPi + AMP + Palmitoyl-ACP  (cytosol)

161. 1-hexadecanoyl-sn-glycerol 3-phosphate O-acyltransferase (n-C16:0) (rxn08086), EC 2.3.1.51
   Palmitoyl-ACP + 1-hexadecanoyl-sn-glycerol 3-phosphate => ACP + 1,2-dihexadecanoyl-sn-glycerol 3-phosphate  (cytosol)

162. acyl-[acyl-carrier-protein] synthetase  (n-C16:1) (rxn08017), EC 6.2.1.20
   ATP + H+ + ACP + hexadecenoate <=> PPi + AMP + Hexadecenoyl-ACP  (cytosol)

163. 1-hexadec-7-enoyl-sn-glycerol 3-phosphate O-acyltransferase (n-C16:1) (rxn08087), EC 2.3.1.51
   Hexadecenoyl-ACP + 1-hexadec-9-enoyl-sn-glycerol 3-phosphate => ACP + 1,2-dihexadec-9-enoyl-sn-glycerol 3-phosphate  (cytosol)

164. acyl-[acyl-carrier-protein] synthetase  (n-C18:1) (rxn08018), EC 6.2.1.20
   ATP + H+ + ACP + octadecenoate => PPi + AMP + Octadecenoyl-ACP  (cytosol)

165. 1-octadec-7-enoyl-sn-glycerol 3-phosphate O-acyltransferase (n-C18:1) (rxn08089), EC 2.3.1.51
   Octadecenoyl-ACP + 1-octadec-11-enoyl-sn-glycerol 3-phosphate <=> ACP + 1,2-dioctadec-11-enoyl-sn-glycerol 3-phosphate  (cytosol)